Pathway: Lysine degradation - Amycolatopsis acidiphila
KEGG pathway aacd00310
Organism: Amycolatopsis acidiphila (Prokaryotes > Bacteria > Actinomycetota > Amycolatopsis)
Projected from a reference pathway through KEGG orthologs, so not all of it need apply to this organism.
Class: Metabolism > Amino acid metabolism

## Reactions
* 5-Aminopentanoate <=> 5-Oxopentanoate. 5-Aminopentanoate + 2-Oxoglutarate <=> 5-Oxopentanoate + L-Glutamate (R02274, EC 2.6.1.48). Catalysed by 4-aminobutyrate aminotransferase / (S)-3-amino-2-methylpropionate transaminase / 5-aminovalerate transaminase: gabT (LWP59_07530).
* 5-Oxopentanoate <=> Glutarate. 5-Oxopentanoate + NAD+ + H2O <=> Glutarate + NADH + H+ (R02401, EC 1.2.1.20). Catalysed by succinate-semialdehyde dehydrogenase / glutarate-semialdehyde dehydrogenase: LWP59_01380, LWP59_07525, LWP59_17005, LWP59_20495, LWP59_29415, LWP59_32920.
* (S)-2-Hydroxyglutarate => 2-Oxoglutarate. (S)-2-Hydroxyglutarate + Quinone <=> 2-Oxoglutarate + Hydroquinone (R12217, EC 1.1.5.13). Catalysed by (S)-2-hydroxyglutarate dehydrogenase: lhgO (LWP59_00805).
* Glutaryl-CoA => Crotonoyl-CoA. Glutaryl-CoA + Electron-transferring flavoprotein <=> Crotonoyl-CoA + Reduced electron-transferring flavoprotein + CO2 (R02488, EC 1.3.8.6). Catalysed by glutaryl-CoA dehydrogenase: LWP59_09110, LWP59_15850, LWP59_25715, LWP59_35175.
* Crotonoyl-CoA => (S)-3-Hydroxybutanoyl-CoA. (S)-3-Hydroxybutanoyl-CoA <=> Crotonoyl-CoA + H2O (R03026, EC 4.2.1.17). Catalysed by enoyl-CoA hydratase: LWP59_02410, LWP59_23780, LWP59_32090; 3-hydroxyacyl-CoA dehydrogenase / enoyl-CoA hydratase / 3-hydroxybutyryl-CoA epimerase: LWP59_05915, LWP59_32950.
* (S)-3-Hydroxybutanoyl-CoA <=> Acetoacetyl-CoA. (S)-3-Hydroxybutanoyl-CoA + NAD+ <=> Acetoacetyl-CoA + NADH + H+ (R01975, EC 1.1.1.35). Catalysed by 3-hydroxyacyl-CoA dehydrogenase / enoyl-CoA hydratase / 3-hydroxybutyryl-CoA epimerase: LWP59_05915, LWP59_32950.
* Acetoacetyl-CoA => Acetyl-CoA. 2 Acetyl-CoA <=> CoA + Acetoacetyl-CoA (R00238, EC 2.3.1.9). Catalysed by acetyl-CoA C-acetyltransferase: LWP59_05920, LWP59_13860, LWP59_16355, LWP59_16575, LWP59_17385, LWP59_24140, LWP59_27365, LWP59_29045, LWP59_31295, LWP59_32215, LWP59_32955, LWP59_33695, LWP59_39815.
* Enzyme N6-(dihydrolipoyl)lysine => Enzyme N6-(lipoyl)lysine. Enzyme N6-(dihydrolipoyl)lysine + NAD+ <=> Enzyme N6-(lipoyl)lysine + NADH + H+ (R07618, EC 1.8.1.4). Catalysed by dihydrolipoyl dehydrogenase: lpdA (LWP59_30815), lpdA (LWP59_31330).
* L-Lysine <=> (3S)-3,6-Diaminohexanoate (R00461, EC 5.4.3.2). Catalysed by lysine 2,3-aminomutase: LWP59_18885.
* 4-Trimethylammoniobutanal => 4-Trimethylammoniobutanoate. 4-Trimethylammoniobutanal + NAD+ + H2O <=> 4-Trimethylammoniobutanoate + NADH + H+ (R03283, EC 1.2.1.3). Catalysed by aldehyde dehydrogenase (NAD+): LWP59_03970, LWP59_05860, LWP59_13095, LWP59_13525, LWP59_16635, LWP59_17330, LWP59_19670, LWP59_24075, LWP59_25425, LWP59_25775, LWP59_29845, LWP59_38530.
